Organism: Dyadobacter luteus. Proteins placed by automatic annotation (unreviewed entries).

Sub-pathway: AMP from ADP
Step 1 of 1: adenylate kinase (EC 2.7.4.3). Genes: adk (DSL64_18075, A0A3D8Y7U2)
  AMP + ATP = 2 ADP [RHEA:12973]

Pathway: AMP biosynthesis via salvage pathway (purine metabolism) in Dyadobacter luteus.
